Folate biosynthesis - Fictibacillus enclensis
KEGG pathway fec00790
Organism: Fictibacillus enclensis (Prokaryotes > Bacteria > Bacilli > Fictibacillus)
Projected from a reference pathway through KEGG orthologs, so not all of it need apply to this organism.
Only part of this genome's gene assignments is listed here.
Class: Metabolism > Metabolism of cofactors and vitamins

PreQ1 biosynthesis, GTP => 7-Aminomethyl-7-deazaguanine (module M00988, complete in this genome):
Step 1: GTP => Formamidopyrimidine nucleoside triphosphate. GTP + H2O <=> Formamidopyrimidine nucleoside triphosphate (R00428, EC 3.5.4.16). Catalysed by GTP cyclohydrolase IA: folE (QNH15_14380).
Step 2: Formamidopyrimidine nucleoside triphosphate => 2,5-Diaminopyrimidine nucleoside triphosphate. Formamidopyrimidine nucleoside triphosphate + H2O <=> 2,5-Diaminopyrimidine nucleoside triphosphate + Formate (R05046, EC 3.5.4.16). Catalysed by GTP cyclohydrolase IA: folE.
Step 3: 2,5-Diaminopyrimidine nucleoside triphosphate <=> 2,5-Diamino-6-(5'-triphosphoryl-3',4'-trihydroxy-2'-oxopentyl)-amino-4-oxopyrimidine (R05048, EC 3.5.4.16). Catalysed by GTP cyclohydrolase IA: folE.
Step 4: 2,5-Diamino-6-(5'-triphosphoryl-3',4'-trihydroxy-2'-oxopentyl)-amino-4-oxopyrimidine => 7,8-Dihydroneopterin 3'-triphosphate. 7,8-Dihydroneopterin 3'-triphosphate + H2O <=> 2,5-Diamino-6-(5'-triphosphoryl-3',4'-trihydroxy-2'-oxopentyl)-amino-4-oxopyrimidine (R04639, EC 3.5.4.16). Catalysed by GTP cyclohydrolase IA: folE.
Step 5: 7,8-Dihydroneopterin 3'-triphosphate => 6-Carboxy-5,6,7,8-tetrahydropterin. 7,8-Dihydroneopterin 3'-triphosphate + H2O <=> 6-Carboxy-5,6,7,8-tetrahydropterin + Acetaldehyde + Triphosphate (R09959, EC 4.1.2.50). Catalysed by 6-pyruvoyltetrahydropterin/6-carboxytetrahydropterin synthase: queD (QNH15_17810).
Step 6: 6-Carboxy-5,6,7,8-tetrahydropterin => 7-Carboxy-7-carbaguanine. 6-Carboxy-5,6,7,8-tetrahydropterin <=> 7-Carboxy-7-carbaguanine + Ammonia (R10002, EC 4.3.99.3). Catalysed by 7-carboxy-7-deazaguanine synthase: QNH15_17805.
Step 7: 7-Carboxy-7-carbaguanine => 7-Cyano-7-carbaguanine. 2 ATP + Ammonia + 7-Carboxy-7-carbaguanine <=> 2 AMP + 2 Diphosphate + 7-Cyano-7-carbaguanine (R09978, EC 6.3.4.20). Catalysed by 7-cyano-7-deazaguanine synthase: queC (QNH15_17800).
Step 8: 7-Cyano-7-carbaguanine => 7-Aminomethyl-7-carbaguanine. 7-Aminomethyl-7-carbaguanine + 2 NADP+ <=> 7-Cyano-7-carbaguanine + 2 NADPH + 2 H+ (R07605, EC 1.7.1.13). Catalysed by 7-cyano-7-deazaguanine reductase: queF (QNH15_17770).

Tetrahydrofolate biosynthesis, GTP => THF (module M00126, partly present):
Step 1: GTP => Formamidopyrimidine nucleoside triphosphate. Reaction R00428 (folE), as in step 1 of module M00988.
Step 2: Formamidopyrimidine nucleoside triphosphate => 2,5-Diaminopyrimidine nucleoside triphosphate. Reaction R05046 (folE), as in step 2 of module M00988.
Step 3: 2,5-Diaminopyrimidine nucleoside triphosphate => 2,5-Diamino-6-(5'-triphosphoryl-3',4'-trihydroxy-2'-oxopentyl)-amino-4-oxopyrimidine. Reaction R05048 (folE), as in step 3 of module M00988.
Step 4: 2,5-Diamino-6-(5'-triphosphoryl-3',4'-trihydroxy-2'-oxopentyl)-amino-4-oxopyrimidine => 7,8-Dihydroneopterin 3'-triphosphate. Reaction R04639 (folE), as in step 4 of module M00988.
Step 5: 7,8-Dihydroneopterin 3'-triphosphate => Dihydroneopterin phosphate. Reaction R04638.
Step 6: Dihydroneopterin phosphate => 7,8-Dihydroneopterin. Reaction R04621.
Alternative to steps 5-6: 7,8-Dihydroneopterin 3'-triphosphate => 7,8-Dihydroneopterin. 7,8-Dihydroneopterin 3'-triphosphate + 3 H2O <=> 7,8-Dihydroneopterin + 3 Orthophosphate (R04620, EC 3.1.3.1). Catalysed by alkaline phosphatase: QNH15_08185.
Step 7: 7,8-Dihydroneopterin => 6-(Hydroxymethyl)-7,8-dihydropterin. 7,8-Dihydroneopterin <=> Glycolaldehyde + 6-(Hydroxymethyl)-7,8-dihydropterin (R03504, EC 4.1.2.25). Catalysed by 7,8-dihydroneopterin aldolase/epimerase/oxygenase: folB (QNH15_00425).
Step 8: 6-(Hydroxymethyl)-7,8-dihydropterin => 6-Hydroxymethyl-7,8-dihydropterin diphosphate. ATP + 6-(Hydroxymethyl)-7,8-dihydropterin <=> AMP + 6-Hydroxymethyl-7,8-dihydropterin diphosphate (R03503, EC 2.7.6.3). Catalysed by 2-amino-4-hydroxy-6-hydroxymethyldihydropteridine diphosphokinase: folK (QNH15_00430).
Step 9: From the product of step 7: 6-(Hydroxymethyl)-7,8-dihydropterin => Dihydropteroate. 6-(Hydroxymethyl)-7,8-dihydropterin + 4-Aminobenzoate <=> Dihydropteroate + H2O (R03066, EC 2.5.1.15). Catalysed by dihydropteroate synthase: folP (QNH15_00420).
Step 10: From the product of step 8: 6-Hydroxymethyl-7,8-dihydropterin diphosphate => Dihydropteroate. 6-Hydroxymethyl-7,8-dihydropterin diphosphate + 4-Aminobenzoate <=> Diphosphate + Dihydropteroate (R03067, EC 2.5.1.15). Catalysed by dihydropteroate synthase: folP.
Step 11: Dihydropteroate => Dihydrofolate. ATP + Dihydropteroate + L-Glutamate <=> ADP + Orthophosphate + Dihydrofolate (R02237, EC 6.3.2.12, 6.3.2.17). Catalysed by dihydrofolate synthase / folylpolyglutamate synthase: QNH15_16970.
Step 12: Dihydrofolate <=> Tetrahydrofolate. Reaction R00936 or R00939.

Molybdenum cofactor biosynthesis, GTP => molybdenum cofactor (module M00880, partly present):
Step 1: GTP => (8S)-3',8-Cyclo-7,8-dihydroguanosine 5'-triphosphate. GTP + S-Adenosyl-L-methionine + Reduced acceptor <=> (8S)-3',8-Cyclo-7,8-dihydroguanosine 5'-triphosphate + 5'-Deoxyadenosine + L-Methionine + Acceptor (R09394, EC 4.1.99.22). Catalysed by GTP 3',8-cyclase: moaA (QNH15_15170).
Step 2: (8S)-3',8-Cyclo-7,8-dihydroguanosine 5'-triphosphate => Precursor Z. (8S)-3',8-Cyclo-7,8-dihydroguanosine 5'-triphosphate + H2O <=> Precursor Z + Diphosphate (R11372, EC 4.6.1.17). Catalysed by cyclic pyranopterin monophosphate synthase: moaC (QNH15_01430).
Step 3: Precursor Z => Molybdopterin. Precursor Z + 2 Thiocarboxy-[sulfur-carrier protein] <=> Molybdopterin + 2 Sulfur-carrier protein (R09395, EC 2.8.1.12). Catalysed by molybdopterin synthase catalytic subunit: QNH15_09725.
Step 4: Molybdopterin => Adenylated molybdopterin. Reaction R09726.
Step 5: Adenylated molybdopterin => Molybdoenzyme molybdenum cofactor. Reaction R09735.

Further reactions:
7,8-Dihydroneopterin 3'-triphosphate => 6-Pyruvoyltetrahydropterin. 7,8-Dihydroneopterin 3'-triphosphate <=> 6-Pyruvoyltetrahydropterin + Triphosphate (R04286, EC 4.2.3.12). Catalysed by 6-pyruvoyltetrahydropterin/6-carboxytetrahydropterin synthase: queD.
7,8-Dihydroneopterin => 7,8-Dihydroxanthopterin. 7,8-Dihydroneopterin + Oxygen <=> 7,8-Dihydroxanthopterin + Formate + Glycolaldehyde (R11037, EC 1.13.11.81). Catalysed by 7,8-dihydroneopterin aldolase/epimerase/oxygenase: folB.
7,8-Dihydroneopterin <=> 7,8-Dihydromonapterin (R11073, EC 5.1.99.8). Catalysed by 7,8-dihydroneopterin aldolase/epimerase/oxygenase: folB.
Tetrahydrofolate <=> THF-L-glutamate. ATP + Tetrahydrofolate + L-Glutamate <=> ADP + Orthophosphate + THF-L-glutamate (R00942, EC 6.3.2.17). Catalysed by dihydrofolate synthase / folylpolyglutamate synthase: QNH15_16970.
4-Amino-4-deoxychorismate => 4-Aminobenzoate. 4-Amino-4-deoxychorismate <=> 4-Aminobenzoate + Pyruvate (R05553, EC 4.1.3.38). Catalysed by 4-amino-4-deoxychorismate lyase: pabC (QNH15_00415).
Chorismate => 4-Amino-4-deoxychorismate. Chorismate + 2 L-Glutamine + H2O <=> 4-Amino-4-deoxychorismate + 2 L-Glutamate + Ammonia (R12939, EC 2.6.1.123). Catalysed by 4-amino-4-deoxychorismate synthase (2-amino-4-deoxychorismate-forming) component II: pabA (QNH15_00410); 4-amino-4-deoxychorismate synthase (2-amino-4-deoxychorismate-forming) component I: pabB (QNH15_00405).
THF-polyglutamate <=> THF-polyglutamate. ATP + THF-polyglutamate(n) + L-Glutamate <=> ADP + Orthophosphate + THF-polyglutamate(n+1) (R04241, EC 6.3.2.17). Catalysed by dihydrofolate synthase / folylpolyglutamate synthase: QNH15_16970.

Modules complete in this genome:
PreQ1 biosynthesis, GTP => 7-Aminomethyl-7-deazaguanine (M00988)
